EMBL GEMs Serratia symbiotica type strain CWBI 2 3: Transport, Inner Membrane (part 1 of 2)
Organism: Serratia symbiotica type strain CWBI 2 3
171 reactions and 85 genes.
The model file names no subsystems; reactions are grouped by the subsystem or pathway that their identifiers have in BiGG, VMH, KEGG or MetaCyc, so a group may be only a fragment of its pathway.

reaction | equation | compartment | EC | gene rule | PMID
1,2 diacylglycerol transport via flipping (periplasm to cytoplasm, n-C12:0) | 1,2-Diacyl-sn-glycerol (didodecanoyl, n-C12:0) [periplasm] → 1,2-Diacyl-sn-glycerol (didodecanoyl, n-C12:0) [cytosol] | several | - | - | -
1,2 diacylglycerol transport via flipping (periplasm to cytoplasm, n-C14:0) | 1,2-Diacyl-sn-glycerol (ditetradecanoyl, n-C14:0) [periplasm] → 1,2-Diacyl-sn-glycerol (ditetradecanoyl, n-C14:0) [cytosol] | several | - | - | -
1,2 diacylglycerol transport via flipping (periplasm to cytoplasm, n-C14:1) | 1,2-Diacyl-sn-glycerol (ditetradec-7-enoyl, n-C14:1) [periplasm] → 1,2-Diacyl-sn-glycerol (ditetradec-7-enoyl, n-C14:1) [cytosol] | several | - | - | -
1,2 diacylglycerol transport via flipping (periplasm to cytoplasm, n-C16:0) | 1,2-Diacyl-sn-glycerol (dihexadecanoyl, n-C16:0) [periplasm] → 1,2-Diacyl-sn-glycerol (dihexadecanoyl, n-C16:0) [cytosol] | several | - | - | -
1,2 diacylglycerol transport via flipping (periplasm to cytoplasm, n-C16:1) | 1,2-Diacyl-sn-glycerol (dihexadec-9-enoyl, n-C16:1) [periplasm] → 1,2-Diacyl-sn-glycerol (dihexadec-9-enoyl, n-C16:1) [cytosol] | several | - | - | -
1,2 diacylglycerol transport via flipping (periplasm to cytoplasm, n-C18:0) | 1,2-Diacyl-sn-glycerol (dioctadecanoyl, n-C18:0) [periplasm] → 1,2-Diacyl-sn-glycerol (dioctadecanoyl, n-C18:0) [cytosol] | several | - | - | -
1,2 diacylglycerol transport via flipping (periplasm to cytoplasm, n-C18:1) | 1,2-Diacyl-sn-glycerol (dioctadec-11-enoyl, n-C18:1) [periplasm] → 1,2-Diacyl-sn-glycerol (dioctadec-11-enoyl, n-C18:1) [cytosol] | several | - | - | -
(R)-Propane-1,2-diol facilitated transport (periplasm) | (R)-Propane-1,2-diol [periplasm] ⇌ (R)-Propane-1,2-diol [cytosol] | several | - | - | -
(S)-Propane-1,2-diol facilitated transport (periplasm) | (S)-Propane-1,2-diol [periplasm] ⇌ (S)-Propane-1,2-diol [cytosol] | several | - | - | -
2-Acyl-sn-glycero-3-phosphatidate (n-C14:1) transporter via facilitated diffusion (periplasm) | 2-tetradec-7-enoyl-sn-glycerol 3-phosphate [periplasm] → 2-tetradec-7-enoyl-sn-glycerol 3-phosphate [cytosol] | several | - | WP_040266797.1 | -
2-Acyl-sn-glycero-3-phosphatidate (n-C16:1) transporter via facilitated diffusion (periplasm) | 2-hexadec-9-enoyl-sn-glycerol 3-phosphate [periplasm] → 2-hexadec-9-enoyl-sn-glycerol 3-phosphate [cytosol] | several | - | WP_040266797.1 | -
2-Acyl-sn-glycero-3-phosphoethanolamine (n-C14:1) transporter via facilitated diffusion (periplasm) | 2-Acyl-sn-glycero-3-phosphoethanolamine (n-C14:1) [periplasm] → 2-Acyl-sn-glycero-3-phosphoethanolamine (n-C14:1) [cytosol] | several | - | WP_040266797.1 | -
3,4DHBZ1t LPAREN pp RPAREN | H+ [periplasm] + 3,4-Dihydroxybenzoate [periplasm] ⇌ H+ [cytosol] + 3,4-Dihydroxybenzoate [cytosol] | several | - | WP_040266058.1 | -
3-hydroxypropionate transport via proton symport (periplasm) | 3-Hydroxypropanoate [cytosol] + H+ [cytosol] → 3-Hydroxypropanoate [periplasm] + H+ [periplasm] | several | - | - | -
3OXOADPt LPAREN pp RPAREN | H+ [periplasm] + 3-Oxoadipate [periplasm] ⇌ H+ [cytosol] + 3-Oxoadipate [cytosol] | several | - | - | -
3 Phospho D glycerate phosphate antiporter periplasm | Phosphate [cytosol] + 3-Phospho-D-glycerate [periplasm] → 3-Phospho-D-glycerate [cytosol] + Phosphate [periplasm] | several | - | - | -
4 hydroxyphenylacetate transport in via proton symport periplasm | H+ [periplasm] + 4-Hydroxyphenylacetate [periplasm] → H+ [cytosol] + 4-Hydroxyphenylacetate [cytosol] | several | - | fadR [WP_040266149_1] | -
4-hydroxy-L-threonine transport | H+ [periplasm] + 4-Hydroxy-L-threonine [periplasm] ⇌ 4-Hydroxy-L-threonine [cytosol] + H+ [cytosol] | several | - | - | -
5-Dehydro-D-gluconate transport via proton symport, reversible (periplasm) | 5-Dehydro-D-gluconate [periplasm] + H+ [periplasm] ⇌ 5-Dehydro-D-gluconate [cytosol] + H+ [cytosol] | several | - | - | -
Acetoacetate transport via proton symport  (periplasm) | Acetoacetate [periplasm] + H+ [periplasm] ⇌ Acetoacetate [cytosol] + H+ [cytosol] | several | - | - | -
Acetaldehyde reversible transport (periplasm) | Acetaldehyde [periplasm] ⇌ Acetaldehyde [cytosol] | several | - | none (spontaneous) | -
N-Acetyl-D-glucosamine transport via PEP:Pyr PTS  (periplasm) | Phosphoenolpyruvate [cytosol] + N-Acetyl-D-glucosamine [periplasm] → N-Acetyl-D-glucosamine 6-phosphate [cytosol] + Pyruvate [cytosol] | several | - | (nagE [WP_040264861_1] and ptsH [WP_040265052_1]) or (crr [WP_040265049_1] and ptsH [WP_040265052_1] and ptsG [WP_040265766_1]) or (crr [WP_040265049_1] and ptsI [WP_040265050_1] and ptsH [WP_040265052_1] and ptsG [WP_040265766_1]) | -
O-Acetyl-L-serine export via facilitated transport | O-Acetyl-L-serine [cytosol] → O-Acetyl-L-serine [periplasm] | several | - | SYMBAF_RS14725 [WP_040263626_1] or SYMBAF_RS03645 [WP_052447627_1] | -
Na+/Acetate symport (periplasm) | Acetate [periplasm] + Sodium [periplasm] ⇌ Acetate [cytosol] + Sodium [cytosol] | several | - | SYMBAF_RS14150 [WP_040262563_1] | -
Adenine transport via proton symport (reversible) (periplasm) | Adenine [periplasm] + H+ [periplasm] ⇌ Adenine [cytosol] + H+ [cytosol] | several | - | SYMBAF_RS03085 [WP_040263227_1] or SYMBAF_RS15620 [WP_040263870_1] | -
Adenosine transport in via proton symport (periplasm) | Adenosine [periplasm] + H+ [periplasm] ⇌ Adenosine [cytosol] + H+ [cytosol] | several | - | SYMBAF_RS08255 [WP_040265062_1] | -
L-alanine transport in via proton symport (periplasm) | L-Alanine [periplasm] + H+ [periplasm] → L-Alanine [cytosol] + H+ [cytosol] | several | - | thrP [WP_040264480_1] or cycA [WP_040266429_1] | -
Allantoin transport in via proton symport (periplasm) | Allantoin [periplasm] + H+ [periplasm] ⇌ Allantoin [cytosol] + H+ [cytosol] | several | - | - | -
L-arginine transport via ABC system (periplasm) | ATP [cytosol] + H2O [cytosol] + L-Arginine [periplasm] → ADP [cytosol] + L-Arginine [cytosol] + H+ [cytosol] + Phosphate [cytosol] | several | 3.6.3.21 | artM [WP_040265285_1] and artQ [WP_040265287_1] and artJ [WP_040265289_1] and artP [WP_040265292_1] | -
L-asparagine reversible transport via proton symport (periplasm) | L-Asparagine [periplasm] + H+ [periplasm] ⇌ L-Asparagine [cytosol] + H+ [cytosol] | several | - | ansP [WP_040265103_1] | -
Arsenite transporter via sodium antiport (periplasm) | Arsenite [cytosol] + Sodium [periplasm] → Sodium [cytosol] + Arsenite [periplasm] | several | - | - | -
Arsenate reversible transport via symport (periplasm) | H+ [periplasm] + Arsenate [periplasm] ⇌ Arsenate [cytosol] + H+ [cytosol] | several | - | - | -
L-aspartate transport in via proton symport (periplasm) | L-Aspartate [periplasm] + H+ [periplasm] → L-Aspartate [cytosol] + H+ [cytosol] | several | - | gltP [WP_040262570_1] | -
Beta-alanine transport in via proton symport (periplasm) | Beta-Alanine [periplasm] + H+ [periplasm] → Beta-Alanine [cytosol] + H+ [cytosol] | several | - | thrP [WP_040264480_1] or cycA [WP_040266429_1] | -
Butanesulfonate transport via ABC system (periplasm) | ATP [cytosol] + H2O [cytosol] + Butanesulfonate [periplasm] → ADP [cytosol] + Butanesulfonate [cytosol] + H+ [cytosol] + Phosphate [cytosol] | several | - | tauC [WP_040263619_1] and tauB [WP_040263621_1] and tauA [WP_040263624_1] | -
Butyrate transport via proton symport, reversible (periplasm) | Butyrate (n-C4:0) [periplasm] + H+ [periplasm] ⇌ Butyrate (n-C4:0) [cytosol] + H+ [cytosol] | several | - | - | -
L-Cysteinylglycine (Cys-Gly) transport via ABC system (periplasm) | ATP [cytosol] + H2O [cytosol] + Cys-Gly [periplasm] → ADP [cytosol] + Cys-Gly [cytosol] + H+ [cytosol] + Phosphate [cytosol] | several | - | - | -
Chitobiose transport via PEP:Pyr PTS (periplasm) | Phosphoenolpyruvate [cytosol] + N,N'-diacetylchitobiose [periplasm] → Diacetylchitobiose-6-phosphate [cytosol] + Pyruvate [cytosol] | several | - | ptsI [WP_040265050_1] | -
Citrate transport via succinate antiport (periplasm) | Succinate [cytosol] + Citrate [periplasm] → Citrate [cytosol] + Succinate [periplasm] | several | - | SYMBAF_RS04770 [WP_040266437_1] | -
Tartrate/succinate antiporter (periplasm) | Succinate [cytosol] + L-tartrate [periplasm] ⇌ L-tartrate [cytosol] + Succinate [periplasm] | several | - | - | -
CO2 transporter via diffusion (periplasm) | CO2 [periplasm] ⇌ CO2 [cytosol] | several | - | none (spontaneous) | -
L-carnitine transport via ABC system (periplasm) | ATP [cytosol] + H2O [cytosol] + L-Carnitine [periplasm] → ADP [cytosol] + L-Carnitine [cytosol] + H+ [cytosol] + Phosphate [cytosol] | several | - | proV [WP_040266659_1] and proW [WP_040266661_1] and proX [WP_040266663_1] | -
L-carnitine outward transport (H+ antiport) | L-Carnitine [periplasm] + H+ [periplasm] ⇌ L-Carnitine [cytosol] + H+ [cytosol] | several | - | proP [WP_040265721_1] | -
D-carnitine transport via ABC system (periplasm) | ATP [cytosol] + H2O [cytosol] + D-Carnitine [periplasm] → ADP [cytosol] + D-Carnitine [cytosol] + H+ [cytosol] + Phosphate [cytosol] | several | - | proV [WP_040266659_1] and proW [WP_040266661_1] and proX [WP_040266663_1] | -
D-carnitine outward transport (H+ antiport) | D-Carnitine [periplasm] + H+ [periplasm] ⇌ D-Carnitine [cytosol] + H+ [cytosol] | several | - | proP [WP_040265721_1] | -
Crotonobetaine transport via ABC system (periplasm) | ATP [cytosol] + H2O [cytosol] + Crotonobetaine [periplasm] → ADP [cytosol] + Crotonobetaine [cytosol] + H+ [cytosol] + Phosphate [cytosol] | several | - | proV [WP_040266659_1] and proW [WP_040266661_1] and proX [WP_040266663_1] | -
Cronobetaine outward transport (H+ antiport) | Crotonobetaine [periplasm] + H+ [periplasm] ⇌ Crotonobetaine [cytosol] + H+ [cytosol] | several | - | proP [WP_040265721_1] | -
L-cysteine export via ABC system (cytoplasm to periplasm) | ATP [cytosol] + L-Cysteine [cytosol] + H2O [cytosol] → ADP [cytosol] + H+ [cytosol] + Phosphate [cytosol] + L-Cysteine [periplasm] | several | 3.6.3.21 | cydC [WP_040265320_1] and cydD [WP_040265322_1] | -
L-cysteine export via facilitated transport | L-Cysteine [cytosol] → L-Cysteine [periplasm] | several | - | SYMBAF_RS14725 [WP_040263626_1] or SYMBAF_RS03645 [WP_052447627_1] | -
Cytidine transport in via proton symport (periplasm) | Cytidine [periplasm] + H+ [periplasm] ⇌ Cytidine [cytosol] + H+ [cytosol] | several | - | SYMBAF_RS08255 [WP_040265062_1] | -
Deoxyadenosine transport in via proton symport (periplasm) | Deoxyadenosine [periplasm] + H+ [periplasm] → Deoxyadenosine [cytosol] + H+ [cytosol] | several | - | SYMBAF_RS08255 [WP_040265062_1] | -
D-alanine transport in via proton symport (periplasm) | D-Alanine [periplasm] + H+ [periplasm] → D-Alanine [cytosol] + H+ [cytosol] | several | - | thrP [WP_040264480_1] or cycA [WP_040266429_1] | -
M-diaminopimelic acid ABC transport (periplasm) | ATP [cytosol] + H2O [cytosol] + Meso-2,6-Diaminoheptanedioate [periplasm] → Meso-2,6-Diaminoheptanedioate [cytosol] + ADP [cytosol] + H+ [cytosol] + Phosphate [cytosol] | several | - | - | -
Deoxycytidine transport in via proton symport (periplasm) | Deoxycytidine [periplasm] + H+ [periplasm] → Deoxycytidine [cytosol] + H+ [cytosol] | several | - | SYMBAF_RS08255 [WP_040265062_1] | -
2-dehydro-3-deoxy-D-gluconate transport via proton symport, reversible (periplasm) | 2-Dehydro-3-deoxy-D-gluconate [periplasm] + H+ [periplasm] ⇌ 2-Dehydro-3-deoxy-D-gluconate [cytosol] + H+ [cytosol] | several | - | - | -
Dihydroxyacetone transport via facilitated diffusion (periplasm) | Dihydroxyacetone [periplasm] ⇌ Dihydroxyacetone [cytosol] | several | - | - | -
D-lactate transport via proton symport (periplasm) | H+ [periplasm] + D-Lactate [periplasm] ⇌ H+ [cytosol] + D-Lactate [cytosol] | several | - | SYMBAF_RS04785 [WP_040266433_1] | -
Deoxy D ribose transport via proton symport periplasm | H+ [periplasm] + Deoxyribose [periplasm] ⇌ H+ [cytosol] + Deoxyribose [cytosol] | several | - | - | -
D-serine transport in via proton symport (periplasm) | H+ [periplasm] + D-Serine [periplasm] → H+ [cytosol] + D-Serine [cytosol] | several | - | thrP [WP_040264480_1] or cycA [WP_040266429_1] | -
Deoxyuridine transport in via proton symport (periplasm) | Deoxyuridine [periplasm] + H+ [periplasm] → Deoxyuridine [cytosol] + H+ [cytosol] | several | - | SYMBAF_RS08255 [WP_040265062_1] | -
Formaldehyde transport via diffusion (periplasm) | Formaldehyde [periplasm] ⇌ Formaldehyde [cytosol] | several | - | none (spontaneous) | -
Enterochelin transport (secretion) | Enterochelin [cytosol] + H+ [periplasm] → H+ [cytosol] + Enterochelin [periplasm] | several | - | entS [WP_040264957_1] | -
Formamide transport | Formamide [cytosol] ⇌ Formamide [periplasm] | several | - | - | -
D-fructose transport via PEP:Pyr PTS (periplasm) | Phosphoenolpyruvate [cytosol] + D-Fructose [periplasm] → D-Fructose 1-phosphate [cytosol] + Pyruvate [cytosol] | several | - | ptsH [WP_040265052_1] and fruB [WP_040265387_1] and WP_040265391.1 | -
D-fructuronate transport via proton symport, reversible (periplasm) | D-Fructuronate [periplasm] + H+ [periplasm] ⇌ D-Fructuronate [cytosol] + H+ [cytosol] | several | - | SYMBAF_RS12515 [WP_040266937_1] | -
D-galactarte transport via proton symport, reversible (periplasm) | D-Galactarate [periplasm] + H+ [periplasm] ⇌ D-Galactarate [cytosol] + H+ [cytosol] | several | - | - | -
Galactitol transport via PEP:Pyr PTS (periplasm) | Phosphoenolpyruvate [cytosol] + Galactitol [periplasm] → Galactitol 1-phosphate [cytosol] + Pyruvate [cytosol] | several | - | - | -
D-galacturonate transport via proton symport, reversible (periplasm) | D-Galacturonate [periplasm] + H+ [periplasm] ⇌ D-Galacturonate [cytosol] + H+ [cytosol] | several | - | - | -
D-gluconate transport via proton symport, reversible (periplasm) | D-Gluconate [periplasm] + H+ [periplasm] ⇌ D-Gluconate [cytosol] + H+ [cytosol] | several | - | gntT [WP_040263712_1] or SYMBAF_RS12515 [WP_040266937_1] | -
D-glucose transport via PEP:Pyr PTS (periplasm) | Phosphoenolpyruvate [cytosol] + D-Glucose [periplasm] → D-Glucose 6-phosphate [cytosol] + Pyruvate [cytosol] | several | - | (crr [WP_040265049_1] and ptsH [WP_040265052_1]) or (crr [WP_040265049_1] and ptsH [WP_040265052_1] and ptsG [WP_040265766_1]) or (crr [WP_040265049_1] and ptsI [WP_040265050_1] and ptsH [WP_040265052_1] and ptsG [WP_040265766_1]) | -
L-glutamine transport via ABC system (periplasm) | ATP [cytosol] + H2O [cytosol] + L-Glutamine [periplasm] → ADP [cytosol] + L-Glutamine [cytosol] + H+ [cytosol] + Phosphate [cytosol] | several | 3.6.3.21 | glnQ [WP_040264973_1] and glnP [WP_040264974_1] and glnH [WP_040264975_1] | -
L-glutamate transport via proton symport, reversible (periplasm) | L-Glutamate [periplasm] + H+ [periplasm] ⇌ L-Glutamate [cytosol] + H+ [cytosol] | several | - | gltP [WP_040262570_1] | -
Glyceraldehyde facilitated diffusion (periplasm) | D-Glyceraldehyde [periplasm] ⇌ D-Glyceraldehyde [cytosol] | several | - | SYMBAF_RS15995 [WP_040264001_1] | -
Glycine betaine transport via proton symport (periplasm) | Glycine betaine [periplasm] + H+ [periplasm] → Glycine betaine [cytosol] + H+ [cytosol] | several | - | proP [WP_040265721_1] | -
Sn-Glycerol 2-phosphate transport via ABC system (periplasm) | ATP [cytosol] + H2O [cytosol] + Glycerol 2-phosphate [periplasm] → ADP [cytosol] + Glycerol 2-phosphate [cytosol] + H+ [cytosol] + Phosphate [cytosol] | several | - | - | -
D-glycerate transport via proton symport, reversible (periplasm) | (R)-Glycerate [periplasm] + H+ [periplasm] ⇌ (R)-Glycerate [cytosol] + H+ [cytosol] | several | - | - | -
Glycolate transport via proton symport, reversible (periplasm) | Glycolate [periplasm] + H+ [periplasm] ⇌ Glycolate [cytosol] + H+ [cytosol] | several | - | SYMBAF_RS04785 [WP_040266433_1] | -
Glycolate transport via sodium symport (periplasm) | Glycolate [periplasm] + Sodium [periplasm] → Glycolate [cytosol] + Sodium [cytosol] | several | - | SYMBAF_RS14150 [WP_040262563_1] | -
Glycerol transport via channel (periplasm) | Glycerol [cytosol] ⇌ Glycerol [periplasm] | several | - | SYMBAF_RS15995 [WP_040264001_1] (can also be spontaneous) | -
Glycine transport in via proton symport (periplasm) | Glycine [periplasm] + H+ [periplasm] → Glycine [cytosol] + H+ [cytosol] | several | - | thrP [WP_040264480_1] or cycA [WP_040266429_1] | -
Guanine transport in via proton symport (periplasm) | Guanine [periplasm] + H+ [periplasm] → Guanine [cytosol] + H+ [cytosol] | several | - | SYMBAF_RS15620 [WP_040263870_1] | -
H2O transport via diffusion (periplasm) | H2O [periplasm] ⇌ H2O [cytosol] | several | - | none (spontaneous) | -
H2s transport (periplasm) | Hydrogen sulfide [cytosol] → Hydrogen sulfide [periplasm] | several | - | none (spontaneous) | -
3-hydroxycinnamic acid transport via proton symport, reversible (periplasm) | 3-hydroxycinnamic acid [periplasm] + H+ [periplasm] ⇌ 3-hydroxycinnamic acid [cytosol] + H+ [cytosol] | several | - | - | -
L-histidine reversible transport via proton symport (periplasm) | H+ [periplasm] + L-Histidine [periplasm] ⇌ H+ [cytosol] + L-Histidine [cytosol] | several | - | SYMBAF_RS03125 [WP_040263215_1] | -
L-homoserineserine efflux via proton symport | L-Homoserine [cytosol] + H+ [periplasm] → H+ [cytosol] + L-Homoserine [periplasm] | several | - | rhtA [WP_040264977_1] | -
ICITt kt | H+ [periplasm] + Isocitrate [periplasm] ⇌ H+ [cytosol] + Isocitrate [cytosol] | several | - | - | -
L-idonate transport via proton symport, reversible (periplasm) | H+ [periplasm] + L-Idonate [periplasm] ⇌ H+ [cytosol] + L-Idonate [cytosol] | several | 3.6.3 | - | -
L-isoleucine reversible transport via proton symport (periplasm) | H+ [periplasm] + L-Isoleucine [periplasm] ⇌ H+ [cytosol] + L-Isoleucine [cytosol] | several | - | brnQ [WP_040263095_1] | -
Indole transport via proton symport, irreversible (periplasm) | H+ [cytosol] + Indole [cytosol] → H+ [periplasm] + Indole [periplasm] | several | - | SYMBAF_RS10905 [WP_040266507_1] or sdeX [WP_040266954_1] or (SYMBAF_RS10905 [WP_040266507_1] and SYMBAF_RS12575 [WP_040266956_1]) or (tolC [WP_040263333_1] and SYMBAF_RS10905 [WP_040266507_1] and SYMBAF_RS10910 [WP_040266508_1]) or (tolC [WP_040263333_1] and SYMBAF_RS10905 [WP_040266507_1] and SYMBAF_RS12575 [WP_040266956_1]) | -
Isethionate transport via ABC system (periplasm) | ATP [cytosol] + H2O [cytosol] + Isethionic acid [periplasm] → ADP [cytosol] + H+ [cytosol] + Isethionic acid [cytosol] + Phosphate [cytosol] | several | - | tauC [WP_040263619_1] and tauB [WP_040263621_1] and tauA [WP_040263624_1] | -
KDO(2)-lipid IV A transport via ABC system (periplasm) | ATP [cytosol] + H2O [cytosol] + KDO(2)-lipid IV(A) [cytosol] → ADP [cytosol] + H+ [cytosol] + Phosphate [cytosol] + KDO(2)-lipid IV(A) [periplasm] | several | - | msbA [WP_040265353_1] or SYMBAF_RS12085 [WP_040266840_1] | -
L-alanyl-D-glutamate transport in via proton symport (periplasm) | L-alanine-D-glutamate [periplasm] + H+ [periplasm] → L-alanine-D-glutamate [cytosol] + H+ [cytosol] | several | - | SYMBAF_RS07005 [WP_040265730_1] or dtpA [WP_040265933_1] | -
L-alanyl-L-glutamate transport in via proton symport (periplasm) | L-alanine-L-glutamate [periplasm] + H+ [periplasm] → L-alanine-L-glutamate [cytosol] + H+ [cytosol] | several | - | SYMBAF_RS07005 [WP_040265730_1] or dtpA [WP_040265933_1] | -
L-leucine reversible transport via proton symport (periplasm) | H+ [periplasm] + L-Leucine [periplasm] ⇌ H+ [cytosol] + L-Leucine [cytosol] | several | - | brnQ [WP_040263095_1] | -
Lipoate transport via proton symport (periplasm) | H+ [periplasm] + Lipoate [periplasm] → H+ [cytosol] + Lipoate [cytosol] | several | - | - | -
L-lactate reversible transport via proton symport (periplasm) | H+ [periplasm] + L-Lactate [periplasm] ⇌ H+ [cytosol] + L-Lactate [cytosol] | several | - | SYMBAF_RS04785 [WP_040266433_1] | -